# Starch and sucrose metabolism - Vespa velutina (Asian hornet)
KEGG pathway vve00500
Organism: Vespa velutina (Asian hornet) (Eukaryotes > Animals > Insects > Hymenoptera)
Derived from the reference map by orthology, which does not show that the pathway is active here.
Class: Metabolism > Carbohydrate metabolism

[Glycogen degradation, glycogen => glucose-6P (module M00855, complete in this genome)]
(1) Starch => D-Glucose 1-phosphate. Starch + Orthophosphate <=> Amylose + D-Glucose 1-phosphate (R02111, EC 2.4.1.1). Catalysed by glycogen phosphorylase: Glyp (124954104); glycogen debranching enzyme: 124950290.
(2) D-Glucose 1-phosphate <=> D-Glucose 6-phosphate (R08639, EC 5.4.2.2). Catalysed by phosphoglucomutase: Pgm1 (124953433).

[Glycogen biosynthesis, glucose-1P => glycogen/starch (module M00854, partly present)]
(1) D-Glucose 1-phosphate => UDP-glucose. UTP + D-Glucose 1-phosphate <=> Diphosphate + UDP-glucose (R00289, EC 2.7.7.9). Catalysed by UTP--glucose-1-phosphate uridylyltransferase: UGP (124948746).
(2) UDP-glucose => Amylose. UDP-glucose + Amylose <=> UDP + Amylose (R00292, EC 2.4.1.11). Catalysed by glycogen synthase: GlyS (124950648).
(3) From the substrate of step 1: D-Glucose 1-phosphate => ADP-glucose. Reaction R00948. No gene is listed for this step.
(4) ADP-glucose => Amylose. Reaction R02421. No gene is listed for this step.
(5) Amylose <=> Starch (R02110, EC 2.4.1.18). Catalysed by 1,4-alpha-glucan branching enzyme: AGBE (124957883).

[Further reactions]
  D-Glucose => D-Glucose 6-phosphate. ATP + D-Glucose <=> ADP + D-Glucose 6-phosphate (R00299, EC 2.7.1.1). Catalysed by hexokinase: 124952251, Hex-A (124946497).
  alpha,alpha-Trehalose => D-Glucose. alpha,alpha-Trehalose + H2O <=> 2 D-Glucose (R00010, EC 3.2.1.28). Catalysed by alpha,alpha-trehalase: 124953189, 124948714.
  D-Glucose 6-phosphate <=> D-Fructose 6-phosphate (R00771, EC 5.3.1.9). Catalysed by glucose-6-phosphate isomerase: Pgi (124956918).
  UDP-glucose + D-Glucose 6-phosphate => alpha,alpha'-Trehalose 6-phosphate. UDP-glucose + alpha-D-Glucose 6-phosphate <=> UDP + alpha,alpha'-Trehalose 6-phosphate (R02737, EC 2.4.1.15). Catalysed by trehalose 6-phosphate synthase/phosphatase: Tps1 (124954697).
  alpha,alpha'-Trehalose 6-phosphate => alpha,alpha-Trehalose. alpha,alpha'-Trehalose 6-phosphate + H2O <=> alpha,alpha-Trehalose + Orthophosphate (R02778, EC 3.1.3.12). Catalysed by trehalose 6-phosphate synthase/phosphatase: Tps1.
  Cellulose => Cellodextrin. Cellulose + H2O <=> Cellulose + Cellodextrin (R11307, EC 3.2.1.4). Catalysed by endoglucanase: 124950745.
  Cellodextrin <=> Cellobiose (R11308, EC 3.2.1.4). Catalysed by endoglucanase: 124950745.
  Starch <=> Dextrin + Maltose (R02112, EC 3.2.1.1). Catalysed by alpha-amylase: 124952370.
  Maltose => D-Glucose. Maltose + H2O <=> 2 D-Glucose (R00028, EC 3.2.1.20). Catalysed by alpha-glucosidase: 124951013, Hbg3 (124951333), 124946551, 124946552; lysosomal alpha-glucosidase: 124953321.
  Maltodextrin => Maltose. Maltodextrin + H2O <=> Maltose (R11262, EC 3.2.1.1). Catalysed by alpha-amylase: 124952370.
  Sucrose => D-Glucose + D-Fructose. Sucrose + H2O <=> D-Fructose + D-Glucose (R00801, EC 3.2.1.20). Catalysed by alpha-glucosidase: 124951013, Hbg3, 124946551, 124946552; lysosomal alpha-glucosidase: 124953321.
  D-Fructose => D-Fructose 6-phosphate. ATP + D-Fructose <=> ADP + D-Fructose 6-phosphate (R00760, EC 2.7.1.1). Catalysed by hexokinase: 124952251, Hex-A.

[Other genes on the map]
  Pgm2a (124946589): phosphoglucomutase-2 isoform X1 [K15779; EC 5.4.2.2, 5.4.2.7]

[Modules complete in this genome]
  Glycogen degradation, glycogen => glucose-6P (M00855)
